Alanine and Aspartate Metabolism in Domibacillus enclensis NIO 1016
Subsystem of EMBL GEMs Domibacillus enclensis NIO 1016, a genome-scale metabolic model of Domibacillus enclensis NIO 1016. It holds 8 reactions and 11 genes.
The model file names no subsystems; reactions are grouped by the subsystem or pathway that their identifiers have in BiGG, VMH, KEGG or MetaCyc, so a group may be only a fragment of its pathway.

1. Alanine racemase (ALAR), EC 5.1.1.1
   L-Alanine ⇌ D-Alanine  (cytosol)
   Genes: WP_045852179.1

2. L-alanine transaminase (ALATA_L), EC 2.6.1.2
   2-Oxoglutarate + L-Alanine ⇌ L-Glutamate + Pyruvate  (cytosol)
   Genes: WP_045849596.1 or WP_045850370.1

3. Aspartate transaminase (ASPTA), EC 2.6.1.1
   2-Oxoglutarate + L-Aspartate ⇌ L-Glutamate + Oxaloacetate  (cytosol)
   Genes: WP_045849596.1 or WP_045852468.1

4. L-asparaginase (ASNNpp), EC 3.5.1.38
   L-Asparagine + H2O → L-Aspartate + Ammonium  (periplasm)
   Genes: WP_045850751.1

5. L-asparaginase (ASNN), EC 3.5.1.38
   L-Asparagine + H2O → L-Aspartate + Ammonium  (cytosol)
   Genes: WP_045851333.1 or WP_045851406.1

6. Asparagine synthase (glutamine-hydrolysing) (ASNS1), EC 6.3.5.4
   L-Aspartate + ATP + L-Glutamine + H2O → AMP + L-Asparagine + L-Glutamate + H+ + Diphosphate  (cytosol)
   Genes: WP_045851619.1 or WP_045852566.1

7. L-aspartate oxidase (ASPO1), EC 1.4.3.2
   L-Aspartate + H2O + O2 → Hydrogen peroxide + Ammonium + Oxaloacetate  (cytosol)
   Genes: WP_045849793.1

8. L-aspartase (ASPT), EC 4.3.1.1
   L-Aspartate → Fumarate + Ammonium  (cytosol)
   Genes: WP_045851334.1

Genes: WP_045852179.1, WP_045849596.1, WP_045850370.1, WP_045851333.1, WP_045851406.1, WP_045850751.1, WP_045851619.1, WP_045852566.1, WP_045849793.1, WP_045851334.1, WP_045852468.1